Organism: Circinella minor. Proteins placed by automatic annotation (unreviewed entries).

Sub-pathway: glutathione from L-cysteine and L-glutamate
Step 1 of 2: glutamate--cysteine ligase (EC 6.3.2.2). Genes: INT45_002241 (A0A8H7VLY4)
  L-cysteine + L-glutamate + ATP = gamma-L-glutamyl-L-cysteine + ADP + phosphate + H(+) [RHEA:13285]
Step 2 of 2: glutathione synthase (EC 6.3.2.3). Genes: INT45_007417 (A0A8H7RPD6)
  gamma-L-glutamyl-L-cysteine + glycine + ATP = glutathione + ADP + phosphate + H(+) [RHEA:13557]

Not placed at a step:
Other members. Genes: INT45_012541 (A0A8H7S2W8)

Pathway: glutathione biosynthesis (sulfur metabolism) in Circinella minor.
